Valine, leucine, and isoleucine metabolism in Flavonifractor plautii ERR1022406
Subsystem of AGORA2 Flavonifractor plautii ERR1022406, a genome-scale metabolic model of Flavonifractor plautii ERR1022406, version 2.01. It holds 26 reactions and 28 genes.

1. (R)-2,3-Dihydroxy-3-methylpentanoate:NADP+ oxidoreductase, EC 1.1.1.86
   (R)-2,3-Dihydroxy-3-methylpentanoate + NADP+ <=> (R)-3-Hydroxy-3-methyl-2-oxopentanoate + H+ + NADPH  (cytosol)
   Genes: ERR1022406.contigs.RAST.CDS.3499

2. (S)-2-Aceto-2-hydroxybutanoate isomerase, EC 1.1.1.86, 5.4.99.3
   (S)-2-Aceto-2-hydroxybutanoate <=> (R)-3-Hydroxy-3-methyl-2-oxopentanoate  (cytosol)
   Genes: ERR1022406.contigs.RAST.CDS.3499

3. acyl-CoA dehydrogenase (Isobutiryl-CoA), EC 1.3.8.1
   2 isobutyryl-CoA(4-) + O2 => 2 2-Methylprop-2-enoyl-CoA + 2 H2O  (cytosol)
   Genes: ERR1022406.contigs.RAST.CDS.4939 or ERR1022406.contigs.RAST.CDS.2839

4. dihydroxy-acid dehydratase (2,3-dihydroxy-3-methylbutanoate), EC 4.2.1.9
   (R)-2,3-Dihydroxy-3-methylbutanoate => 3-methyl-2-oxobutanoate + H2O  (cytosol)
   Genes: ERR1022406.contigs.RAST.CDS.2631 or ERR1022406.contigs.RAST.CDS.3234 or ERR1022406.contigs.RAST.CDS.2559

5. 3-methyl-2-oxobutanoate synthase, EC 2.3.3.13, 4.1.3.12
   3-Carboxy-3-hydroxy-4-methylpentanoate + CoA + H+ <=> 3-methyl-2-oxobutanoate + Acetyl-CoA + H2O  (cytosol)
   Genes: ERR1022406.contigs.RAST.CDS.1281

6. Valine Transaminase, EC 2.6.1.42, 2.6.1.6
   2-Oxoglutarate + L-valine <=> 3-methyl-2-oxobutanoate + L-glutamate  (cytosol)
   Genes: ERR1022406.contigs.RAST.CDS.2517

7. Isoleucine Transaminase, EC 2.6.1.42
   2-Oxoglutarate + L-isoleucine <=> 3-methyl-2-oxopentanoate + L-glutamate  (cytosol)
   Genes: ERR1022406.contigs.RAST.CDS.2517

8. 2-oxoisovalerate dehydrogenase (acylating; 3-methyl-2-oxopentanoate), EC 1.2.1.25
   3-methyl-2-oxopentanoate + CoA + NAD+ => 2-methylbutanoyl-CoA(4-) + CO2 + NADH  (cytosol)

9. (S)-2-methylbutanoyl-CoA:oxygen 2,3-oxidoreductase, EC 1.3.8.1
   2 2-methylbutanoyl-CoA(4-) + O2 => 2 2-methylcrotonoyl-CoA(4-) + 2 H2O  (cytosol)
   Genes: ERR1022406.contigs.RAST.CDS.4939 or ERR1022406.contigs.RAST.CDS.2839

10. Leucine Transaminase, EC 2.6.1.42, 2.6.1.6, 2.6.1.67
   2-Oxoglutarate + L-leucine <=> 4-methyl-2-oxopentanoate + L-glutamate  (cytosol)
   Genes: ERR1022406.contigs.RAST.CDS.2517

11. 2-oxoisovalerate dehydrogenase (acylating; 4-methyl-2-oxopentaoate), EC 1.2.1.25
   4-methyl-2-oxopentanoate + CoA + NAD+ <=> CO2 + Isovaleryl-CoA + NADH  (cytosol)

12. Dihydroxy-acid dehydratase (2,3-dihydroxy-3-methylpentanoate), EC 4.2.1.9
   (R)-2,3-Dihydroxy-3-methylpentanoate => 3-methyl-2-oxopentanoate + H2O  (cytosol)
   Genes: ERR1022406.contigs.RAST.CDS.2631 or ERR1022406.contigs.RAST.CDS.3234 or ERR1022406.contigs.RAST.CDS.2559

13. 3 hydroxyisobutyrate dehydrogenase, EC 1.1.1.31
   3-hydroxy-2-methylpropanoate + NAD+ => 2-methyl-3-oxopropanoate + H+ + NADH  (cytosol)
   Genes: ERR1022406.contigs.RAST.CDS.2838 or ERR1022406.contigs.RAST.CDS.2125

14. 3-isopropylmalate dehydrogenase (EC 1.1.1.85)
   3-Carboxy-2-hydroxy-4-methylpentanoate + NAD+ <=> 3-Carboxy-4-methyl-2-oxopentanoate + H+ + NADH  (cytosol)
   Genes: ERR1022406.contigs.RAST.CDS.156 or ERR1022406.contigs.RAST.CDS.3960

15. 3-isopropylmalate dehydratase, EC 4.2.1.33
   3-Carboxy-2-hydroxy-4-methylpentanoate <=> 2-Isopropylmaleate + H2O  (cytosol)
   Genes: ERR1022406.contigs.RAST.CDS.3959 or ERR1022406.contigs.RAST.CDS.3958 or (ERR1022406.contigs.RAST.CDS.3959 and ERR1022406.contigs.RAST.CDS.3958)

16. 2-isopropylmalate hydratase, EC 4.2.1.33
   2-Isopropylmaleate + H2O <=> 3-Carboxy-3-hydroxy-4-methylpentanoate  (cytosol)
   Genes: ERR1022406.contigs.RAST.CDS.3959 or ERR1022406.contigs.RAST.CDS.3958 or (ERR1022406.contigs.RAST.CDS.3958 and ERR1022406.contigs.RAST.CDS.3959)

17. ketol-acid reductoisomerase (2,3-dihydroxy-3-methylbutanoate), EC 1.1.1.86
   (R)-2,3-Dihydroxy-3-methylbutanoate + NADP+ <=> (S)-2-Acetolactate + H+ + NADPH  (cytosol)
   Genes: ERR1022406.contigs.RAST.CDS.3499

18. 2-Acetolactate pyruvate-lyase (carboxylating), EC 2.2.1.6
   (S)-2-Acetolactate + Thiamine diphosphate <=> Hydroxy ethyl Thiamin diphosphate + Pyruvate  (cytosol)
   Genes: ERR1022406.contigs.RAST.CDS.3497 and (ERR1022406.contigs.RAST.CDS.3496 or ERR1022406.contigs.RAST.CDS.1379)

19. (S)-2-Aceto-2-hydroxybutanoate pyruvate-lyase (carboxylating), EC 2.2.1.6
   2-Oxobutanoate + Hydroxy ethyl Thiamin diphosphate <=> (S)-2-Aceto-2-hydroxybutanoate + Thiamine diphosphate  (cytosol)
   Genes: (ERR1022406.contigs.RAST.CDS.1379 or ERR1022406.contigs.RAST.CDS.3496) and ERR1022406.contigs.RAST.CDS.3497

20. pyruvatethiamin diphosphate acetaldehydetransferase, EC 2.2.1.6
   H+ + Pyruvate + Thiamine diphosphate => CO2 + Hydroxy ethyl Thiamin diphosphate  (cytosol)
   Genes: (ERR1022406.contigs.RAST.CDS.3496 or ERR1022406.contigs.RAST.CDS.1379) and ERR1022406.contigs.RAST.CDS.3497

21. (S)-2-Acetolactate isomerase, EC 5.4.99.3, 1.1.1.86
   (S)-2-Acetolactate <=> 2-Oxo-3-hydroxyisovalerate  (cytosol)
   Genes: ERR1022406.contigs.RAST.CDS.3499

22. ketol-acid reductoisomerase (2,3-dihydroxy-3-methylbutanoate), EC 1.1.1.86
   (R)-2,3-Dihydroxy-3-methylbutanoate + NADP+ <=> 2-Oxo-3-hydroxyisovalerate + H+ + NADPH  (cytosol)
   Genes: ERR1022406.contigs.RAST.CDS.3499

23. 2-Methylacetyl-CoA thiolase, EC 2.3.1.16
   2-methylacetoacetyl-CoA(4-) + CoA => Acetyl-CoA + Propanoyl-CoA  (cytosol)
   Genes: ERR1022406.contigs.RAST.CDS.2129 or ERR1022406.contigs.RAST.CDS.2644 or ERR1022406.contigs.RAST.CDS.3417 or ERR1022406.contigs.RAST.CDS.2669 or ERR1022406.contigs.RAST.CDS.1821 or ERR1022406.contigs.RAST.CDS.1854

24. Methylmalonyl Coenzyme A Decarboxylase, EC 4.1.1.9
   H+ + (S)-methylmalonyl-CoA(5-) => CO2 + Propanoyl-CoA  (cytosol)
   Genes: ERR1022406.contigs.RAST.CDS.3351

25. methylmalonate-semialdehyde dehydrogenase (propanol), EC 1.2.1.27
   CoA + NAD+ + Propanal => H+ + NADH + Propanoyl-CoA  (cytosol)
   Genes: ERR1022406.contigs.RAST.CDS.4887

26. 3-oxoacid CoA-transferase (Succinyl-CoA: acetoacetate), EC 2.8.3.5
   Acetoacetate + Succinyl-CoA => Acetoacetyl-CoA + Succinate  (cytosol)
   Genes: ERR1022406.contigs.RAST.CDS.2128 or (ERR1022406.contigs.RAST.CDS.3418 and ERR1022406.contigs.RAST.CDS.3419)